Organism: Allium sativum
Source: MapMan bin assignment (PLAZA 5.0)

Genes assigned to this bin (2):
- Asa8G03805
- Asa6G01422

MapMan bin: RNA processing > pre-mRNA splicing > U2-type-intron-specific major spliceosome > U2 small nuclear ribonucleoprotein particle (snRNP) > pre-mRNA splicing factor (SF1)
Identifier: 16.2.1.2.9
Parent bin: RNA processing > pre-mRNA splicing > U2-type-intron-specific major spliceosome > U2 small nuclear ribonucleoprotein particle (snRNP)
